Carnitine metabolism in Shimia litoralis

Class: Amine and polyamine metabolism. Proteins placed by automatic annotation (unreviewed entries).

Member: carnitine 3-dehydrogenase (EC 1.1.1.108). Genes: FAP39_05440 (A0A4U7N7B4)
  carnitine + NAD(+) = 3-dehydrocarnitine + NADH + H(+) [RHEA:19265]
